N(7)-methylguanine-tRNA biosynthesis in Vibrio toranzoniae

Class: tRNA modification. Proteins placed by automatic annotation (unreviewed entries).

Member: tRNA (guanine(46)-N(7))-methyltransferase (EC 2.1.1.33). Genes: trmB (APQ14_11445, A0A125P568)
  guanosine(46) in tRNA + S-adenosyl-L-methionine = N(7)-methylguanosine(46) in tRNA + S-adenosyl-L-homocysteine [RHEA:42708]
